Organism: Drosophila albomicans. Proteins placed by automatic annotation (unreviewed entries).

Other members. Genes: LOC117568186 (A0A6P8WLJ1)

Pathway: phosphatidylcholine biosynthesis (phospholipid metabolism) in Drosophila albomicans.
